Nitrogen metabolism - Faecalibacterium taiwanense
KEGG pathway ftk00910
Organism: Faecalibacterium taiwanense (Prokaryotes > Bacteria > Clostridia > Faecalibacterium)
Genes are placed on KEGG's reference pathway by orthology. The organism may not use every step.
Only part of this genome's gene assignments is listed here.
Class: Metabolism > Energy metabolism

[Reactions]
- L-Glutamate <=> Ammonia. L-Glutamate + NADP+ + H2O <=> 2-Oxoglutarate + Ammonia + NADPH + H+ (R00248, EC 1.4.1.13, 1.4.1.4). Catalysed by glutamate dehydrogenase (NADP+): gdhA (PXT33_009140); glutamate synthase (NADPH) large chain: gltB (PXT33_009150).
- L-Glutamine => L-Glutamate. 2 L-Glutamate + NADP+ <=> L-Glutamine + 2-Oxoglutarate + NADPH + H+ (R00114, EC 1.4.1.13). Catalysed by glutamate synthase (NADPH) large chain: gltB.
- Hydroxylamine => Ammonia. Ammonia + NAD+ + H2O <=> Hydroxylamine + NADH + H+ (R00143, EC 1.7.99.1). Catalysed by hydroxylamine reductase: hcp (PXT33_009145).
